Lipid metabolism > lipid droplet-associated activities
Secale cereale, MapMan bin assignment (PLAZA 5.0)

Identifier: 5.9
Parent bin: Lipid metabolism
Child terms with annotated genes: Lipid metabolism > lipid droplet-associated activities > lipid droplet biogenesis factor (SEIPIN) (2); Lipid metabolism > lipid droplet-associated activities > lipid droplet structural protein (OLEOSIN/OLO) (8); Lipid metabolism > lipid droplet-associated activities > peroxygenase (CALEOSIN/CLO/PXG) (20); Lipid metabolism > lipid droplet-associated activities > dehydrogenase (STEROLEOSIN/SLO/HSD) (8); Lipid metabolism > lipid droplet-associated activities > associated factor (LDAP) (2); Lipid metabolism > lipid droplet-associated activities > associated factor (LDIP) (2); Lipid metabolism > lipid droplet-associated activities > associated factor (OBAP) (3)

Lipid metabolism > lipid droplet-associated activities > lipid droplet biogenesis factor (SEIPIN) (2):
- GWHGASIY019459
- GWHGASIY027473

Lipid metabolism > lipid droplet-associated activities > lipid droplet structural protein (OLEOSIN/OLO) (8):
GWHGASIY018214, GWHGASIY015331, GWHGASIY010415, GWHGASIY032402, GWHGASIY014482, GWHGASIY010425, GWHGASIY025910, GWHGASIY020457

Lipid metabolism > lipid droplet-associated activities > peroxygenase (CALEOSIN/CLO/PXG) (20):
GWHGASIY000705, GWHGASIY000706, GWHGASIY000711, GWHGASIY009838, GWHGASIY009846, GWHGASIY009850, GWHGASIY009852, GWHGASIY009958, GWHGASIY009959, GWHGASIY009960, GWHGASIY009961, GWHGASIY015870, GWHGASIY020594, GWHGASIY020693, GWHGASIY020694, GWHGASIY020696, GWHGASIY020719, GWHGASIY032836, GWHGASIY032837, GWHGASIY038210

Lipid metabolism > lipid droplet-associated activities > dehydrogenase (STEROLEOSIN/SLO/HSD) (8):
- GWHGASIY008646
- GWHGASIY008647
- GWHGASIY024539
- GWHGASIY026765
- GWHGASIY036704
- GWHGASIY037071
- GWHGASIY037078
- GWHGASIY043717

Lipid metabolism > lipid droplet-associated activities > associated factor (LDAP) (2):
- GWHGASIY001245
- GWHGASIY006578

Lipid metabolism > lipid droplet-associated activities > associated factor (LDIP) (2):
GWHGASIY026077 GWHGASIY034508

Lipid metabolism > lipid droplet-associated activities > associated factor (OBAP) (3):
GWHGASIY015782, GWHGASIY015902, GWHGASIY026533
